Organism: Anaerobium acetethylicum. Proteins placed by automatic annotation (unreviewed entries).

Sub-pathway: D-ribose 5-phosphate from beta-D-ribopyranose
Step 1 of 2: D-ribose pyranase (EC 5.4.99.62). Genes: rbsD (SAMN05421730_101841, A0A1D3TVS0)
  beta-D-ribopyranose = beta-D-ribofuranose [RHEA:25432]
Step 2 of 2: ribokinase (EC 2.7.1.15). Genes: rbsK (SAMN05421730_101265, A0A1D3TUA7), rbsK (SAMN05421730_101840, A0A1D3TVP9)
  D-ribose + ATP = D-ribose 5-phosphate + ADP + H(+) [RHEA:13697]

Pathway: D-ribose degradation (carbohydrate metabolism) in Anaerobium acetethylicum.
